# Spliceosome - Leishmania mexicana
KEGG pathway lmi03040
Organism: Leishmania mexicana (Eukaryotes > Protists > Euglenozoa > Kinetoplasts)
The steps and any description are KEGG's general ones. This genome's genes are matched to them by orthology.
Only part of this genome's gene assignments is listed here.
Class: Genetic Information Processing > Transcription

Genes
  LMXM_26_1240: heat shock protein 70-related protein [K03283]
  LMXM_28_2770: putative heat-shock protein hsp70 [K03283]
  LMXM_28_2780: putative heat-shock protein hsp70 [K03283]
  LMXM_28_2820: putative heat shock protein 70 [K03283]
  LMXM_27_2480: WD-repeat protein [K10599; EC 2.3.2.27]
  LMXM_27_1970: small nuclear ribonucleoprotein protein,putative [K11086]
  LMXM_22_1060: SmD-1 like small nuclear ribonucleoprotein [K11087]
  LMXM_33_3860: putative small nuclear ribonucleoprotein [K11088]
  LMXM_32_3190: small nuclear ribonucleoprotein SmD2 [K11096]
  LMXM_29_1205: small nuclear ribonucleoprotein polypeptide e,putative [K11097]
  LMXM_34_4460: putative sm-f snRNP core complex protein [K11098]
  LMXM_31_1070: putative small nuclear ribonucleoprotein [K11099]
  LMXM_31_0715: U6 snRNA-associated Sm-like protein LSm4p [K12623]
  LMXM_25_1705: hypothetical protein [K12627]
  LMXM_08_0080: putative ATP-dependent DEAD/H RNA helicase [K12811; EC 5.6.2.7]
  LMXM_21_1552: putative RNA helicase [K12812; EC 5.6.2.7]
  LMXM_24_1100: putative pre-mRNA splicing factor [K12815; EC 5.6.2.6]
  LMXM_36_2830: putative dead/h helicase [K12818; EC 5.6.2.6]
  LMXM_08_1180: hypothetical protein [K12819]
  LMXM_33_2260: ATP-dependent RNA helicase-like protein [K12820; EC 5.6.2.6]
  LMXM_34_1200: putative pre-mRNA splicing factor ATP-dependent RNA helicase [K12820; EC 5.6.2.6]
  LMXM_07_0340: putative ATP-dependent DEAD/H RNA helicase [K12823; EC 5.6.2.7]
  LMXM_28_2080: putative mitochondrial DEAD box protein [K12823; EC 5.6.2.7]
  LMXM_36_2130: putative DEAD box RNA helicase [K12823; EC 5.6.2.7]
  LMXM_15_1470: NPH2/RS6-like protein [K12845]
  LMXM_34_3950: U5 snRNA-associated splicing factor [K12856]
  LMXM_17_0710: hypothetical protein [K12860]
  LMXM_36_4820: hypothetical protein [K12862]
  LMXM_23_1550: hypothetical protein [K12867]
  LMXM_29_3560: putative mago nashi-like protein [K12877]
  LMXM_29_0540: putative nuclear cap binding protein [K12883]
  LMXM_28_1530: putative DEAD box RNA helicase [K13025; EC 5.6.2.7]
